Organism: Brassica napus
Source: MapMan bin assignment (PLAZA 5.0)

Genes assigned to this bin (11):
A01p17320, A06p13480, A07p38910, A08p30830, C01p21820, C05p15980, C06p47060, C07p54700, C08p09780, C08p18090, C09p48730

MapMan bin: Phytohormone action > abscisic acid > perception and signalling > receptor activities > cytoplasm-localized receptor complex > regulatory phosphatase component
Identifier: 11.1.2.1.1.2
Parent bin: Phytohormone action > abscisic acid > perception and signalling > receptor activities > cytoplasm-localized receptor complex
